Disease: combined oxidative phosphorylation deficiency 34
Species: Mus musculus
Database: Rat Genome Database disease ontology annotations
Description: A combined oxidative phosphorylation deficiency typically characterized by congenital sensorineural deafness, increased serum lactate, and hepatic and renal dysfunction that has material basis in homozygous or compound heterozygous mutation in the MRPS7 gene on chromosome 17q25.1.
Identifier: DOID:0111497
Synonyms: COXPD34; MRPS7-related condition; syndromic sensorineural deafness due to combined oxidative phosphorylation defect; syndromic sensorineural deafness due to COXPD; syndromic sensorineural hearing loss due to COXPD
Parent terms: is a autosomal recessive disease; is a combined oxidative phosphorylation deficiency
Evidence codes: ISO sequence orthology

Genes annotated directly (1):
- Mrps7 (mitchondrial ribosomal protein S7): ISO from OMIM; ISO from ClinVar PMID:25741868
